Organism: Cellulomonas rhizosphaerae. Proteins placed by automatic annotation (unreviewed entries).

Sub-pathway: D-glyceraldehyde 3-phosphate and beta-D-fructose 6-phosphate from D-ribose 5-phosphate and D-xylulose 5-phosphate (non-oxidative stage)
Step 2 of 3: transaldolase (EC 2.2.1.2). Genes: tal (D1825_02175, A0A413RQJ3)
  D-sedoheptulose 7-phosphate + D-glyceraldehyde 3-phosphate = D-erythrose 4-phosphate + beta-D-fructose 6-phosphate [RHEA:17053]

Sub-pathway: D-ribulose 5-phosphate from D-glucose 6-phosphate (oxidative stage)
Step 1 of 3: glucose-6-phosphate dehydrogenase (NADP(+)) (EC 1.1.1.49); glucose-6-phosphate dehydrogenase [NAD(P)(+)] (EC 1.1.1.363). Genes: zwf (D1825_02170, A0A413RQL7)
  D-glucose 6-phosphate + NADP(+) = 6-phospho-D-glucono-1,5-lactone + NADPH + H(+) [RHEA:15841]
Step 2 of 3: 6-phosphogluconolactonase (EC 3.1.1.31). Genes: pgl (D1825_02160, A0A413RQP2)
  6-phospho-D-glucono-1,5-lactone + H2O = 6-phospho-D-gluconate + H(+) [RHEA:12556]
Step 3 of 3: phosphogluconate dehydrogenase (NADP(+)-dependent, decarboxylating) (EC 1.1.1.44). Genes: D1825_08860 (A0A413RM33)
  6-phospho-D-gluconate + NADP(+) = D-ribulose 5-phosphate + CO2 + NADPH [RHEA:10116]

Pathway: pentose phosphate pathway (carbohydrate degradation) in Cellulomonas rhizosphaerae.
